A KEGG organism pathway
Organism: Corynebacterium provencense (Prokaryotes > Bacteria > Actinomycetota > Corynebacterium)
Projected from a reference pathway through KEGG orthologs, so not all of it need apply to this organism.

## Reaction sequence 1 (genes listed for only part of it)
(1) Pyruvate => (R)-2-Methylmalate. Reaction R07399. No gene is listed for this step.
(2) (R)-2-Methylmalate <=> 2-Methylmaleate. (R)-2-Methylmalate <=> 2-Methylmaleate + H2O (R03896, EC 4.2.1.35). Catalysed by 3-isopropylmalate/(R)-2-methylmalate dehydratase large subunit: leuC (Csp1_11140); 3-isopropylmalate/(R)-2-methylmalate dehydratase small subunit: leuD (Csp1_11150).
(3) 2-Methylmaleate <=> D-erythro-3-Methylmalate. 2-Methylmaleate + H2O <=> D-erythro-3-Methylmalate (R03898, EC 4.2.1.35). Catalysed by 3-isopropylmalate/(R)-2-methylmalate dehydratase large subunit: leuC; 3-isopropylmalate/(R)-2-methylmalate dehydratase small subunit: leuD.
(4) D-erythro-3-Methylmalate <=> 2-Oxobutanoate. 2-Oxobutanoate + CO2 + NADH + H+ <=> D-erythro-3-Methylmalate + NAD+ (R00994, EC 1.1.1.85). Catalysed by 3-isopropylmalate dehydrogenase: leuB (Csp1_10910).

## Further reactions
Pyruvate => (S)-2-Acetolactate. (S)-2-Acetolactate + CO2 <=> 2 Pyruvate (R00226, EC 2.2.1.6). Catalysed by acetolactate synthase I/II/III large subunit: ilvB1 (Csp1_10760), aruI (Csp1_22010); acetolactate synthase I/III small subunit: ilvH (Csp1_10770).
(S)-2-Acetolactate => (R)-Acetoin. (S)-2-Acetolactate <=> (R)-Acetoin + CO2 (R02948, EC 4.1.1.5). Catalysed by acetolactate decarboxylase: alsD (Csp1_24770).

This pathway is C5-Branched dibasic acid metabolism - Corynebacterium provencense.
KEGG pathway cpre00660
Class: Metabolism > Carbohydrate metabolism
